Target: Gyg1
Organism: Rattus norvegicus (translated from human by orthology)
Identifier: F8WFR6

Regulation collected from pathway and interaction resources:
A0A0G2JSI8 regulates transcription of Gyg1 [HTRIdb; PMID 20610535]
Binding partners, no direction known: A6J0D1 [HPRD, SPIKE; PMID 16189514, 16713569]; Gys1 [HINT, HPRD, HuRI, IntAct, Lit-BM-17, SPIKE; PMID 17055998, 35271311, 35690592, 35793618, 35835870, 16189514, 25416956]; Trim7 [HINT, HPRD, Lit-BM-17; PMID 11916970, 14984203, 33989636, 35893676]